Organism: Globodera pallida. Proteins placed by automatic annotation (unreviewed entries).

Other members. Genes: A0A183CH13

Pathway: L-lysine degradation via saccharopine pathway (amino-acid degradation) in Globodera pallida.
